Organism: Rahnella aquatilis CIP 78.65 = ATCC 33071. Proteins placed by automatic annotation (unreviewed entries).

Sub-pathway: glycerone phosphate from L-rhamnose
Step 1 of 3: L-rhamnose isomerase (EC 5.3.1.14). Genes: rhaA (Rahaq2_3946, H2ISL7)
  L-rhamnopyranose = L-rhamnulose [RHEA:23160]
Step 2 of 3: rhamnulokinase (EC 2.7.1.5). Genes: rhaB (Rahaq2_3945, H2ISL6)
  L-rhamnulose + ATP = L-rhamnulose 1-phosphate + ADP + H(+) [RHEA:20117]
Step 3 of 3: rhamnulose-1-phosphate aldolase (EC 4.1.2.19). Genes: rhaD (Rahaq2_3947, H2ISL8)
  L-rhamnulose 1-phosphate = (S)-lactaldehyde + dihydroxyacetone phosphate [RHEA:19689]

Pathway: L-rhamnose degradation (carbohydrate degradation) in Rahnella aquatilis CIP 78.65 = ATCC 33071.
